Pentose and glucuronate interconversions in Streptococcus uberis 0140J
Subsystem of AGORA2 Streptococcus uberis 0140J, a genome-scale metabolic model of Streptococcus uberis 0140J, version 2.01. It holds 12 reactions and 13 genes.

reaction | equation | compartment | EC | gene rule | PMID
arabinose-5-phosphate isomerase | D-ribulose 5-phosphate(2-) <-> D-Arabinose 5-phosphate | cytosol | 5.3.1.13 | g.405.peg.12 | -
L-arabinitol:NADP oxidoreductase | L-arabinitol + NADP+ <-> L-arabinose + H+ + NADPH | cytosol | 1.1.1.21 | g.405.peg.904 | -
L-arabinose isomerase | L-arabinose <-> L-Ribulose | cytosol | 5.3.1.4 | g.405.peg.717 or g.405.peg.1505 | -
glucuronate isomerase (D-glucuronate) | D-glucuronate <-> D-Fructuronate | cytosol | 5.3.1.12 | g.405.peg.809 | -
Mannonate oxidoreductase | D-Mannonate + NAD+ <-> D-Fructuronate + H+ + NADH | cytosol | 1.1.1.57 | g.405.peg.256 | -
glucuronate isomerase (D-galacturonate) | D-Galacturonate <-> D-Tagaturonate | cytosol | 5.3.1.12 | g.405.peg.809 | -
D-mannonate hydrolyase | D-Mannonate -> 2-Dehydro-3-deoxy-D-gluconate + H2O | cytosol | 4.2.1.8 | g.405.peg.931 | -
2-dehydro-3-deoxygluconokinase | 2-Dehydro-3-deoxy-D-gluconate + ATP -> 2-Dehydro-3-deoxy-D-gluconate 6-phosphate + ADP + H+ | cytosol | 2.7.1.178, 2.7.1.45 | 218495.3.peg.1103 or 218495.3.peg.1467 | -
L-ribulose-5-phosphate 3-epimerase | L-Ribulose 5-phosphate <-> L-Xylulose 5-phosphate | cytosol | 5.1.3.22, 5.-.-.- | 218495.5.1599_38.peg | -
L-ribulose-phosphate 4-epimerase | L-Ribulose 5-phosphate <-> D-xylulose 5-phosphate(2-) | cytosol | 5.1.3.4 | g.405.peg.615 | -
UDPglucoseNAD+ oxidoreductase | H2O + 2 NAD+ + UDPglucose <-> 3 H+ + 2 NADH + UDP-D-glucuronate | cytosol | 1.1.1.22 | g.405.peg.1011 | -
xylose isomerase | aldehydo-D-xylose <-> D-xylulose | cytosol | 5.3.1.5 | g.405.peg.60 | -